Carbohydrate-active enzymes of one genome, by CAZy family (locus or protein name [GenBank protein]).
Glycoside Hydrolases (GH) in 65 proteins; GlycosylTransferases (GT) in 49 proteins; Polysaccharide Lyases (PL) in 1 proteins; Carbohydrate Esterases (CE) in 5 proteins; Carbohydrate-Binding Modules (CBM) in 14 proteins

GH1
  HJW70_05910 [QJM51789.1]
  HJW70_12080 [QJM52898.1]
  HJW70_17640 [QJM53918.1]
  HJW70_13455 [QJM53150.1]
  HJW70_07130 [QJM52011.1]
  HJW70_08825 (AscB) [QJM52317.1]
  HJW70_05995 [QJM51806.1]
  HJW70_04475 [QJM51519.1]
  HJW70_04905 [QJM51596.1]
GH2
  HJW70_14020 [QJM53253.1]
GH3
  HJW70_16295 (NagZ) [QJM53675.1]
  HJW70_08860 (BglX) [QJM52324.1]
GH4
  HJW70_23490 [QJM54993.1]
  HJW70_00105 [QJM50700.1]
  HJW70_13575 [QJM53172.1]
  HJW70_00480 [QJM50768.1]
  HJW70_24235 [QJM55129.1]
  HJW70_15595 [QJM53543.1]
GH5+CBM35
  HJW70_05905 [QJM51788.1]
GH8
  HJW70_01160 [QJM50891.1]
  HJW70_01200 (BcsZ) [QJM50898.1]
GH13
  HJW70_23480 (TreC) [QJM54991.1]
  HJW70_00915 [QJM50847.1]
  HJW70_09660 (AmyA) [QJM52468.1]
  HJW70_12750 [QJM53023.1]
GH18
  HJW70_15770 [QJM53578.1]
GH19
  HJW70_07920 [QJM52144.1]
GH23
  HJW70_10280 (EmtA) [QJM52579.1]
  HJW70_24545 [QJM55188.1]
  HJW70_04130 (MltC) [QJM51454.1]
  HJW70_06815 (MltF) [QJM51950.1]
  HJW70_22335 (SltY) [QJM54787.1]
GH23+CBM50+CBM50
  HJW70_21080 (MltD) [QJM54558.1]
GH31
  HJW70_17615 [QJM53913.1]
  HJW70_00470 (YicI) [QJM50766.1]
GH32
  HJW70_04845 [QJM55529.1]
  HJW70_19455 [QJM54248.1]
GH36
  HJW70_25780 [QJM55405.1]
GH37
  HJW70_01265 (TreF) [QJM50909.1]
  HJW70_10290 [QJM52581.1]
GH42
  HJW70_19910 [QJM54335.1]
  HJW70_23685 [QJM55032.1]
GH43
  HJW70_21670 [QJM54659.1]
  HJW70_09190 [QJM52387.1]
GH43+CBM91
  HJW70_04035 [QJM51437.1]
  HJW70_23110 [QJM54924.1]
GH53
  HJW70_19915 [QJM54336.1]
GH77
  HJW70_01685 (MalQ) [QJM50990.1]
GH78
  HJW70_12480 [QJM52973.1]
  HJW70_12825 [QJM53036.1]
GH102
  HJW70_05360 (MltA) [QJM51683.1]
GH103
  HJW70_06085 (MltB) [QJM51824.1]
GH104
  HJW70_07685 [QJM55551.1]
GH105
  HJW70_09825 [QJM52495.1]
GH186
  HJW70_16510 (MdoG) [QJM53713.1]
  HJW70_12170 [QJM52916.1]
GHnc
  HJW70_15285 [QJM53485.1]
  HJW70_00920 [QJM50848.1]
  HJW70_16340 (YceG) [QJM53683.1]
GT2
  HJW70_09270 [QJM52403.1]
  HJW70_16505 (MdoH) [QJM53712.1]
  HJW70_09185 [QJM52386.1]
  HJW70_20920 [QJM54528.1]
  HJW70_00710 [QJM50809.1]
  HJW70_09180 [QJM52385.1]
  HJW70_09280 [QJM52405.1]
  HJW70_01190 (BcsA) [QJM55501.1]
  HJW70_24175 (PgaC) [QJM55118.1]
  HJW70_09260 [QJM52401.1]
  HJW70_01380 (ArnC) [QJM50932.1]
  HJW70_00785 [QJM50824.1]
  HJW70_00720 [QJM50811.1]
GT4
  HJW70_16855 [QJM53774.1]
  HJW70_00725 [QJM50812.1]
  HJW70_00730 [QJM50813.1]
  HJW70_09265 [QJM52402.1]
  HJW70_09195 [QJM52388.1]
  HJW70_20930 [QJM54530.1]
  HJW70_20925 [QJM54529.1]
GT5
  HJW70_01635 (GlgA) [QJM50980.1]
GT9
  HJW70_00760 (RfaC) [QJM50819.1]
  HJW70_00745 [QJM50816.1]
  HJW70_00765 (RfaF) [QJM50820.1]
  HJW70_00735 (RfaQ) [QJM50814.1]
  HJW70_15880 [QJM55643.1]
GT14
  HJW70_09200 [QJM52389.1]
GT19
  HJW70_21235 (LpxB) [QJM54582.1]
GT20
  HJW70_09810 (OtsA) [QJM52492.1]
GT26
  HJW70_25315 (RffM) [QJM55320.1]
GT28
  HJW70_21770 (MurG) [QJM54679.1]
GT30
  HJW70_00715 (WaaA) [QJM50810.1]
GT35
  HJW70_01680 (MalP) [QJM50989.1]
  HJW70_01640 (GlgP) [QJM50981.1]
GT51
  HJW70_06980 (PbpC) [QJM51983.1]
  HJW70_02895 (MtgA) [QJM51223.1]
  HJW70_21390 (MrcB) [QJM54612.1]
  HJW70_02040 (MrcA) [QJM51060.1]
GT56
  HJW70_25325 [QJM55322.1]
GT73
  HJW70_00755 [QJM50818.1]
GT83
  HJW70_01395 (ArnT) [QJM50935.1]
GT111+GT8
  HJW70_09250 [QJM52399.1]
GT119
  HJW70_21775 (FtsW) [QJM54680.1]
  HJW70_18630 (MrdB) [QJM54090.1]
GT120
  HJW70_25320 (WzyE) [QJM55321.1]
GT121
  HJW70_00750 [QJM50817.1]
GT124
  HJW70_09175 [QJM52384.1]
GTnc
  HJW70_09205 [QJM52390.1]
PL22
  HJW70_04810 [QJM51579.1]
CE4
  HJW70_13040 (PuuE) [QJM53075.1]
CE4+GH153
  HJW70_24170 (PgaB) [QJM55117.1]
CE8
  HJW70_17950 [QJM53979.1]
CE9
  HJW70_18470 (NagA) [QJM54067.1]
CE11
  HJW70_21740 (LpxC) [QJM54673.1]
CBM34+GH13
  HJW70_20370 (MalZ) [QJM54425.1]
CBM41+CBM48+GH13
  HJW70_21410 (PulA) [QJM54615.1]
CBM48+GH13
  HJW70_01620 (GlgB) [QJM50977.1]
  HJW70_01625 (GlgX) [QJM50978.1]
CBM50
  HJW70_13370 (LysM) [QJM53136.1]
  HJW70_04550 [QJM51532.1]
  HJW70_09915 (MepM) [QJM52513.1]
  HJW70_05685 (NlpD) [QJM51745.1]
CBM50+GH23
  HJW70_10485 [QJM52615.1]

This is Klebsiella pneumoniae A16KP0016.